A KEGG organism pathway
Organism: Frieseomelitta varia (Eukaryotes > Animals > Insects > Hymenoptera)
Derived from the reference map by orthology, which does not show that the pathway is active here.

Genes:
  Dhc64C (122529409): dynein heavy chain, cytoplasmic isoform X1 [K10413]
  btv (122527429): cytoplasmic dynein 2 heavy chain 1 [K10414]
  sw (122533441): cytoplasmic dynein 1 intermediate chain-like isoform X1 [K10415]
  Dlic (122533681): cytoplasmic dynein 1 light intermediate chain 2 isoform X1 [K10416]
  122533832: cytoplasmic dynein 2 light intermediate chain 1 [K10417]
  122532604: dynein light chain 1, cytoplasmic [K10418]
  robl (122537660): dynein light chain roadblock-type 2 [K10419]
  Dlc90F (122536088): dynein light chain Tctex-type [K10420]
  122537869: dynein light chain Tctex-type 5-like [K25419]
  kl-2 (122529807): dynein axonemal heavy chain 2 [K10408]
  122539084: LOW QUALITY PROTEIN: dynein axonemal heavy chain 1-like [K10408]
  Dhc36C (122530642): dynein axonemal heavy chain 7 [K10408]
  Dhc62B (122530745): dynein axonemal heavy chain 12 [K10408]
  Dhc98D (122531616): dynein axonemal heavy chain 10 [K10408]
  Dhc93AB (122532816): dynein beta chain, ciliary [K10408]
  kl-3 (122533881): dynein axonemal heavy chain 8 [K10408]
  122534843: dynein axonemal heavy chain 7-like [K10408]
  Dnah3 (122535479): dynein axonemal heavy chain 3 [K10408]
  122535516: dynein beta chain, ciliary-like [K10408]
  Dhc16F (122535899): dynein axonemal heavy chain 6 [K10408]
  Dhc1 (122536534): dynein axonemal heavy chain 5 isoform X1 [K10408]
  122535558: dynein intermediate chain 2, ciliary isoform X1 [K10409]
  Dnai2 (122531148): dynein axonemal intermediate chain 2 isoform X1 [K11143]
  122533800: dynein axonemal intermediate chain 2-like [K11143]
  122533801: dynein intermediate chain 3, ciliary-like [K11143]
  122534010: dynein axonemal intermediate chain 3-like isoform X1 [K24722]
  122530881: dynein axonemal intermediate chain 4-like [K24723]
  Dnali1 (122527567): 33 kDa inner dynein arm light chain, axonemal [K10410]
  ODA-Dnal1 (122526858): dynein axonemal light chain 1 [K10411]
  122528325: dynein axonemal light chain 1-like [K10411]
  122537516: dynein axonemal light chain 4-like [K10412]
  122532100: dynein axonemal light chain 4-like isoform X1 [K10412]
  DCTN1-p150 (122534222): dynactin subunit 1 isoform X1 [K04648]
  DCTN2-p50 (122528042): dynactin subunit 2 [K10424]
  DCTN3-p24 (122530125): uncharacterized protein LOC122530125 [K10425]
  DCTN4-p62 (122532838): dynactin subunit 4 [K10426]
  DCTN5-p25 (122531112): dynactin subunit 5 [K10427]
  DCTN6-p27 (122531784): dynactin subunit 6 [K10428]
  Arp1 (122534169): actin-related protein 1 [K16575]
  Arp10 (122538853): actin-related protein 10 [K16576]
  cpa (122531816): F-actin-capping protein subunit alpha [K10364]
  cpb (122532060): F-actin-capping protein subunit beta [K10365]
  122537082: bicaudal D-related protein homolog isoform X1 [K16756]
  hook (122527213): protein Hook homolog 3 isoform X1 [K16536]
  122537642: tubulin alpha-1C chain-like isoform X1 [K07374]
  122529970: tubulin alpha chain-like [K07374]
  122532899: tubulin alpha-1 chain [K07374]
  122533712: tubulin alpha-1 chain-like [K07374]
  122534224: tubulin alpha chain-like [K07374]
  122535190: tubulin alpha-1 chain-like [K07374]
  122535540: tubulin alpha-1 chain-like isoform X1 [K07374]
  122528516: tubulin beta chain-like [K07375]
  122532317: tubulin beta-4B chain-like [K07375]
  122528490: tubulin beta chain-like [K07375]
  122528498: tubulin beta-1 chain [K07375]
  122528502: tubulin beta chain-like [K07375]
  122527980: tubulin gamma-2 chain [K10389]
  122537696: tubulin delta chain-like [K10390]
  122537180: tubulin epsilon chain-like isoform X1 [K10391]
  Khc (122529200): kinesin heavy chain isoform X1 [K10396; EC 5.6.1.3]
  Klc (122527936): kinesin light chain isoform X1 [K10407]
  Klp64D (122526890): kinesin-like protein KIF3A [K10394]
  Klp68D (122533295): kinesin-like protein KIF3B isoform X1 [K20196]
  Kap3 (122538877): kinesin-associated protein 3 isoform X1 [K25388]
  122538110: osmotic avoidance abnormal protein 3-like isoform X1 [K20198]
  unc-104 (122538736): kinesin-like protein unc-104 isoform X11 [K10392]
  Khc-73 (122532735): kinesin-like protein KIF13A isoform X1 [K17914]
  122534324: daxx-like protein [K17914]
  neb (122536972): kinesin-like protein KIF14 isoform X1 [K17915]
  Klp98A (122532863): kinesin-like protein Klp98A isoform X1 [K17916]
  Klp3A (122531979): chromosome-associated kinesin KIF4 [K10395]
  Klp31E (122534350): kinesin-like protein KIF21A isoform X1 [K24185]
  122538755: kinesin-like protein Klp61F [K10398]
  122535461: kinesin-like protein Klp61F [K10398]
  122531186: kinesin-like protein KIF23 [K17387]
  122528031: kinesin-like protein KIF23 [K17387]
  122537810: kinesin-like protein KIF18A isoform X1 [K10401]
  122531510: kinesin-like protein KIF6 [K10397]
  122534640: kinesin-like protein CG14535 [K10404]
  122530888: kinesin-like protein KIF12 [K10399]
  Klp10A (122533314): kinesin-like protein Klp10A isoform X1 [K10393]
  122531747: protein claret segregational-like [K10405; EC 5.6.1.4]
  Myo61F (122530887): unconventional myosin IC isoform X1 [K10356]
  Myo31DF (122527506): unconventional myosin ID [K10356]
  122536342: unconventional myosin-Ie-like isoform X1 [K10356]
  122529403: myosin-IIIb-like isoform X1 [K08834; EC 2.7.11.1]
  ninaC (122536752): neither inactivation nor afterpotential protein C isoform X1 [K08834; EC 2.7.11.1]
  didum (122537185): unconventional myosin-Va isoform X1 [K10357]
  jar (122534410): myosin heavy chain 95F isoform X1 [K10358]
  ck (122537766): myosin-VIIa [K10359]
  122529484: unconventional myosin-IXAa-like isoform X1 [K10360]
  Mhcl (122527818): unconventional myosin-XVIIIa isoform X1 [K10362]
  122534921: myosin-M heavy chain-like [K25838]
  Mhc (122533252): myosin heavy chain, muscle isoform X1 [K17751]
  zip (122535520): myosin heavy chain, non-muscle isoform X1 [K10352]
  Mlc-c (122536404): myosin-2 essential light chain isoform X1 [K12751]
  sqh (122532528): myosin regulatory light chain sqh [K12757]
  TpnT (122535107): troponin T, skeletal muscle isoform X1 [K12046]
  Tm1 (122529252): tropomyosin isoform X1 [K10373]
  Tm2 (122537163): tropomyosin-1 [K10373]
  122527464: tropomyosin-2-like isoform X1 [K10374]

Name of this pathway: Motor proteins - Frieseomelitta varia
KEGG pathway fvi04814
Class: Cellular Processes > Cell motility
